Biotin biosynthesis in Lachancea mirantina

Class: Cofactor biosynthesis. Proteins placed by automatic annotation (unreviewed entries).

Other members. Genes: LAMI_0C11166G (A0A1G4J6F4), LAMI_0C11188G (A0A1G4J6Z9), LAMI_0F16622G (A0A1G4K567), LAMI_0G13806G (A0A1G4KC51)
